2-deoxy-D-ribose 1-phosphate degradation in Sagittarius serpentarius

Class: Carbohydrate degradation. Proteins placed by automatic annotation (unreviewed entries).

Sub-pathway: D-glyceraldehyde 3-phosphate and acetaldehyde from 2-deoxy-alpha-D-ribose 1-phosphate
Step 2 of 2: deoxyribose-phosphate aldolase (EC 4.1.2.4). Genes: Dera (SAGSER_R00850, A0A7L2I3P5)
  2-deoxy-D-ribose 5-phosphate = D-glyceraldehyde 3-phosphate + acetaldehyde [RHEA:12821]
